Biosynthesis of unsaturated fatty acids in Citrobacter werkmanii
Subsystem of 67827.25 (emmamglass/ProbioticsAndWomensHealth), a genome-scale metabolic model of Citrobacter werkmanii. It holds 3 reactions and 14 genes.
The model file names no subsystems; reactions are grouped by the subsystem or pathway that their identifiers have in BiGG, VMH, KEGG or MetaCyc, so a group may be only a fragment of its pathway.
Gene identifiers with a prefix, such as cie:AN232_22070, appear to be sequence matches in KEGG and can belong to other species.

- 3-Oxostearoyl-CoA + NADPH + H+ ⇌ 3-Hydroxystearoyl-CoA + NADP in the cytosol. rxn07573 (EC 1.1.1.-), encoded by cie:AN232_22070 or abas:ACPOL_1082 or ast:Asulf_00050 or dwd:DSCW_59070 or vim:GWK91_00290 or boh:AKI39_12260 or cdn:BN940_01441 or cfd:CFNIH1_15470 or for:FORMB_24570 or bsm:BSM4216_1545 or pdu:PDUR_27320 or pib:BBD41_27920.
- (6Z,9Z,12Z,15Z,18Z,21Z)-3-Hydroxytetracosahexa-6,9,12,15,18,21- enoyl-CoA ⇌ (2E,6Z,9Z,12Z,15Z,18Z,21Z)-Tetracosahepta-2,6,9,12,15,18,21-enoyl- CoA + H2O in the cytosol. rxn07725 (EC 4.2.1.-), encoded by cfd:CFNIH1_03635 or cie:AN232_12145.
- (6Z,9Z,12Z,15Z,18Z)-3-Hydroxytetracosapenta-6,9,12,15,18-enoyl-CoA ⇌ (2E,6Z,9Z,12Z,15Z,18Z)-Tetracosahexa-2,6,9,12,15,18-enoyl-CoA + H2O in the cytosol. rxn07741 (EC 4.2.1.-), encoded by cfd:CFNIH1_03635 or cie:AN232_12145.

Genes: cie:AN232_22070, abas:ACPOL_1082, ast:Asulf_00050, dwd:DSCW_59070, vim:GWK91_00290, boh:AKI39_12260, cdn:BN940_01441, cfd:CFNIH1_15470, for:FORMB_24570, bsm:BSM4216_1545, pdu:PDUR_27320, pib:BBD41_27920, cfd:CFNIH1_03635, cie:AN232_12145